Spermidine biosynthesis in Haloprofundus marisrubri

Class: Amine and polyamine biosynthesis. Proteins placed by automatic annotation (unreviewed entries).

Sub-pathway: spermidine from putrescine
Step 1 of 1: spermidine synthase (EC 2.5.1.16). Genes: speE (AUR64_16745, A0A0W1R846)
  S-adenosyl 3-(methylsulfanyl)propylamine + putrescine = S-methyl-5'-thioadenosine + spermidine + H(+) [RHEA:12721]
